Btn1a1
Organism: Mus musculus (translated from human by orthology)
Evidence: text mining, prediction, high-throughput screens or automatic expansion of pathway diagrams; not curated as such by hand
Identifier: Q62556
Protein name: Butyrophilin subfamily 1 member A1

Text-mined or predicted regulation:
1. Transcription factors without a cited paper, each regulates transcription of Btn1a1: Ctcf, E2f4, Egr1 [PAZAR, DoRothEA confidence D]